Organism: Pedobacter puniceus. Proteins placed by automatic annotation (unreviewed entries).

Sub-pathway: 3-deoxy-D-manno-octulosonate from D-ribulose 5-phosphate
Step 2 of 3: 3-deoxy-8-phosphooctulonate synthase (EC 2.5.1.55). Genes: kdsA (GJJ64_04550, A0A7K0FM10)
  D-arabinose 5-phosphate + phosphoenolpyruvate + H2O = 3-deoxy-alpha-D-manno-2-octulosonate-8-phosphate + phosphate [RHEA:14053]

Pathway: 3-deoxy-D-manno-octulosonate biosynthesis (carbohydrate biosynthesis) in Pedobacter puniceus.
